L-histidine biosynthesis in Endozoicomonas elysicola

Class: Amino-acid biosynthesis. Proteins placed by automatic annotation (unreviewed entries).

Sub-pathway: L-histidine from 5-phospho-alpha-D-ribose 1-diphosphate
Step 1 of 9: ATP phosphoribosyltransferase (EC 2.4.2.17). Genes: hisG (GV64_22005, A0A081KFV9)
  1-(5-phospho-beta-D-ribosyl)-ATP + diphosphate = 5-phospho-alpha-D-ribose 1-diphosphate + ATP [RHEA:18473]
Step 2 of 9: phosphoribosyl-ATP diphosphatase (EC 3.6.1.31). Genes: hisE (GV64_08125, A0A081K987)
  1-(5-phospho-beta-D-ribosyl)-ATP + H2O = 1-(5-phospho-beta-D-ribosyl)-5'-AMP + diphosphate + H(+) [RHEA:22828]
Step 3 of 9: phosphoribosyl-AMP cyclohydrolase (EC 3.5.4.19); phosphoribosyl-ATP diphosphatase (EC 3.6.1.31). Genes: hisI (GV64_08120, A0A081K986)
  1-(5-phospho-beta-D-ribosyl)-5'-AMP + H2O = 1-(5-phospho-beta-D-ribosyl)-5-[(5-phospho-beta-D-ribosylamino)methylideneamino]imidazole-4-carboxamide [RHEA:20049]
  1-(5-phospho-beta-D-ribosyl)-ATP + H2O = 1-(5-phospho-beta-D-ribosyl)-5'-AMP + diphosphate + H(+) [RHEA:22828]
Step 4 of 9: 1-(5-phosphoribosyl)-5-[(5-phosphoribosylamino)methylideneamino]imidazole-4-carboxamide isomerase (EC 5.3.1.16). Genes: hisA (GV64_00390, A0A081K5H0)
  1-(5-phospho-beta-D-ribosyl)-5-[(5-phospho-beta-D-ribosylamino)methylideneamino]imidazole-4-carboxamide = 5-[(5-phospho-1-deoxy-D-ribulos-1-ylimino)methylamino]-1-(5-phospho-beta-D-ribosyl)imidazole-4-carboxamide [RHEA:15469]
Step 5 of 9: imidazole glycerol-phosphate synthase (EC 4.3.2.10). Genes: hisF (GV64_00380, A0A081K5G8)
  5-[(5-phospho-1-deoxy-D-ribulos-1-ylimino)methylamino]-1-(5-phospho-beta-D-ribosyl)imidazole-4-carboxamide + L-glutamine = D-erythro-1-(imidazol-4-yl)glycerol 3-phosphate + 5-amino-1-(5-phospho-beta-D-ribosyl)imidazole-4-carboxamide + L-glutamate + H(+) [RHEA:24793]
Step 5 of 9: imidazole glycerol-phosphate synthase (EC 4.3.2.10); glutaminase (EC 3.5.1.2). Genes: hisH (GV64_00395, A0A081K5H1)
  5-[(5-phospho-1-deoxy-D-ribulos-1-ylimino)methylamino]-1-(5-phospho-beta-D-ribosyl)imidazole-4-carboxamide + L-glutamine = D-erythro-1-(imidazol-4-yl)glycerol 3-phosphate + 5-amino-1-(5-phospho-beta-D-ribosyl)imidazole-4-carboxamide + L-glutamate + H(+) [RHEA:24793]
  L-glutamine + H2O = L-glutamate + NH4(+) [RHEA:15889]
Step 6 of 9: imidazoleglycerol-phosphate dehydratase (EC 4.2.1.19). Genes: hisB (GV64_00400, A0A081K5H2)
  D-erythro-1-(imidazol-4-yl)glycerol 3-phosphate = 3-(imidazol-4-yl)-2-oxopropyl phosphate + H2O [RHEA:11040]
Step 7 of 9: histidinol-phosphate transaminase (EC 2.6.1.9). Genes: hisC (GV64_13500, A0A081KBU2)
  L-histidinol phosphate + 2-oxoglutarate = 3-(imidazol-4-yl)-2-oxopropyl phosphate + L-glutamate [RHEA:23744]
Step 9 of 9: histidinol dehydrogenase (EC 1.1.1.23). Genes: hisD (GV64_22000, A0A081KFV8)
  L-histidinol + 2 NAD(+) + H2O = L-histidine + 2 NADH + 3 H(+) [RHEA:20641]

Not placed at a step:
Other members. Genes: hisZ (GV64_03935, A0A081K783)
